Organism: Lolium perenne
Source: MapMan bin assignment (PLAZA 5.0)

Genes assigned to this bin (3):
- V3.Lp_chr6_0G9282
- V3.Lp_chr2_0G16362
- V3.Lp_chr1_0G184

MapMan bin: Vesicle trafficking > post-Golgi trafficking > vesicle tethering > RAB-GTPase activities > D-class RAB GTPase
Identifier: 22.3.4.1.4
Parent bin: Vesicle trafficking > post-Golgi trafficking > vesicle tethering > RAB-GTPase activities
